EMBL GEMs Marmoricola aequoreus NRRL B 24464: Inorganic Ion Transport and Metabolism
Organism: Marmoricola aequoreus NRRL B 24464
27 reactions and 12 genes.
The model file names no subsystems; reactions are grouped by the subsystem or pathway that their identifiers have in BiGG, VMH, KEGG or MetaCyc, so a group may be only a fragment of its pathway.

1. Calcium / sodium antiporter (1:1) (CAt6pp)
   Calcium [cytosol] + Sodium [periplasm] <-> Sodium [cytosol] + Calcium [periplasm]
   Genes: WP_030483232.1

2. Copper (Cu+2) ABC transporter (periplasm) (CU2abcpp), EC 3.6.3.4
   ATP [cytosol] + Cu2+ [cytosol] + H2O [cytosol] -> ADP [cytosol] + H+ [cytosol] + Phosphate [cytosol] + Cu2+ [periplasm]
   Genes: WP_030485883.1 or WP_051707256.1

3. Ferroxidase (FEROpp), EC 1.16.3.1
   4 Fe2+ + 4 H+ + O2 -> 4 Fe3+ + 2 H2O  (periplasm)
   Genes: WP_030485869.1 or WP_030485945.1 or WP_084597327.1

4. Mercury (Hg+2) ABC transporter (periplasm) (HG2abcpp)
   ATP [cytosol] + H2O [cytosol] + Hg2+ [cytosol] -> ADP [cytosol] + H+ [cytosol] + Phosphate [cytosol] + Hg2+ [periplasm]
   Genes: WP_030485883.1

5. Potassium transport in via proton symport (periplasm) (Kt2pp)
   H+ [periplasm] + Potassium [periplasm] -> H+ [cytosol] + Potassium [cytosol]
   Genes: WP_036196201.1

6. Sodium proton antiporter (H:NA is 2) (periplasm) (NAt3_2pp)
   Sodium [cytosol] + 2 H+ [periplasm] -> 2 H+ [cytosol] + Sodium [periplasm]
   Genes: WP_030482865.1 or WP_084596728.1

7. Ammonia reversible transport (periplasm) (NH4tpp)
   Ammonium [periplasm] <-> Ammonium [cytosol]
   Genes: none (spontaneous)

8. Nickle (Ni+2) ABC transporter (periplasm) (NI2abcpp), EC 3.6.3.24
   ATP [cytosol] + H2O [cytosol] + Nickel [cytosol] -> ADP [cytosol] + H+ [cytosol] + Phosphate [cytosol] + Nickel [periplasm]
   Genes: WP_030485883.1

9. Nickle (Ni+2) transport out via proton antiport (periplasm) (NI2t3pp)
   Nickel [cytosol] + H+ [periplasm] -> H+ [cytosol] + Nickel [periplasm]
   Genes: WP_030482790.1

10. O2 transport via diffusion (periplasm) (O2tpp)
   O2 [periplasm] <-> O2 [cytosol]
   Genes: none (spontaneous)

11. Phosphate reversible transport via symport (periplasm) (PIt2rpp)
   H+ [periplasm] + Phosphate [periplasm] <-> H+ [cytosol] + Phosphate [cytosol]
   Genes: WP_030484007.1

12. Salmochelin S4 Fe III transport via ABC system periplasm (SALCHS4FEabcpp)
   ATP [cytosol] + H2O [cytosol] + Salmochelin-S4-Fe-III [periplasm] -> ADP [cytosol] + H+ [cytosol] + Phosphate [cytosol] + Salmochelin-S4-Fe-III [cytosol]

13. Salmochelin S4 Fe III reduction Fe III unloading (SALCHS4FER2)
   Reduced FMN + 2 Salmochelin-S4-Fe-III -> 2 Fe2+ + FMN + 2 H+ + 2 Salmochelin-S4  (cytosol)

14. Salmochelin S4 transport secretion periplasm (SALCHS4tex)
   H+ [periplasm] + Salmochelin-S4 [periplasm] -> H+ [cytosol] + Salmochelin-S4 [extracellular space]

15. Zinc (Zn+2) ABC transporter, efflux (periplasm) (ZN2abcpp), EC 3.6.3.5
   ATP [cytosol] + H2O [cytosol] + Zinc [cytosol] -> ADP [cytosol] + H+ [cytosol] + Phosphate [cytosol] + Zinc [periplasm]
   Genes: WP_030485883.1

16. Zinc (Zn+2) transport out via proton antiport (periplasm) (ZN2t3pp)
   Zinc [cytosol] + H+ [periplasm] -> H+ [cytosol] + Zinc [periplasm]
   Genes: WP_030482790.1

17. Cadmium (Cd+2) ABC transporter (periplasm) (CD2abcpp), EC 3.6.3.46
   ATP [cytosol] + Cadmium [cytosol] + H2O [cytosol] -> ADP [cytosol] + H+ [cytosol] + Phosphate [cytosol] + Cadmium [periplasm]
   Genes: WP_030485883.1

18. Cadmium (+2) transport in via permease (no H+) (CD2tpp)
   Cadmium [periplasm] -> Cadmium [cytosol]

19. Cadmium (Cd+2) transport out via proton antiport (periplasm) (CD2t3pp)
   Cadmium [cytosol] + H+ [periplasm] -> H+ [cytosol] + Cadmium [periplasm]
   Genes: WP_030482790.1

20. Cobalt (Co+2) ABC transporter (periplasm) (COBALT2abcpp)
   ATP [cytosol] + Co2+ [cytosol] + H2O [cytosol] -> ADP [cytosol] + H+ [cytosol] + Phosphate [cytosol] + Co2+ [periplasm]
   Genes: WP_030485883.1

21. Cobalt II transport via ABC system periplasm I (Cobalt2abcppI)
   ATP [cytosol] + H2O [cytosol] + Co2+ [periplasm] -> ADP [cytosol] + Co2+ [cytosol] + H+ [cytosol] + Phosphate [cytosol]

22. Cobalt (Co+2) transport out via proton antiport (periplasm) (COBALT2t3pp)
   Co2+ [cytosol] + H+ [periplasm] -> H+ [cytosol] + Co2+ [periplasm]
   Genes: WP_030482790.1

23. Cobalt transport in via permease (no H+) (COBALT2tpp)
   Co2+ [periplasm] -> Co2+ [cytosol]

24. Manganese (Mn+2) transport out via proton antiport (periplasm) (MN2t3pp)
   Mn2+ [cytosol] + H+ [periplasm] -> H+ [cytosol] + Mn2+ [periplasm]
   Genes: WP_030482790.1

25. Manganese Mn2 transport via ABC system periplasm (MNabc_1), EC 3.6.3.35
   ATP [cytosol] + H2O [cytosol] + Mn2+ [periplasm] -> ADP [cytosol] + H+ [cytosol] + Mn2+ [cytosol] + Phosphate [cytosol]

26. Nitrite transport in via proton symport, reversible (periplasm) (NO2t2rpp)
   H+ [periplasm] + Nitrite [periplasm] <-> H+ [cytosol] + Nitrite [cytosol]
   Genes: WP_030485761.1

27. Nitrate transport in via nitrite antiport (periplasm) (NO3t7pp)
   Nitrite [cytosol] + Nitrate [periplasm] -> Nitrate [cytosol] + Nitrite [periplasm]
   Genes: WP_030485761.1

Genes: WP_030483232.1, WP_030485883.1, WP_030482790.1, WP_051707256.1, WP_030485869.1, WP_030485945.1, WP_084597327.1, WP_036196201.1, WP_030482865.1, WP_084596728.1, WP_030485761.1, WP_030484007.1